Organism: Cucumis sativus L.
Source: MapMan bin assignment (PLAZA 5.0)

Component TRAPPC1/BET5 (1):
CsaV3_5G000990

Component TRAPPC2/TRS20 (1):
CsaV3_2G019710

Component TRAPPC3/BET3 (1):
CsaV3_3G023130

Component TRAPPC4/TRS23 (1):
CsaV3_2G007260

Component TRAPPC5/TRS31 (1):
CsaV3_6G007090

Component TRAPPC6/TRS33 (1):
CsaV3_1G039430

MapMan bin: Vesicle trafficking > ER export trafficking > vesicle tethering > TRAPP-I tethering complex
Identifier: 22.1.3.1
Parent bin: Vesicle trafficking > ER export trafficking > vesicle tethering
Child terms with annotated genes: Vesicle trafficking > ER export trafficking > vesicle tethering > TRAPP-I tethering complex > component TRAPPC1/BET5 (1); Vesicle trafficking > ER export trafficking > vesicle tethering > TRAPP-I tethering complex > component TRAPPC2/TRS20 (1); Vesicle trafficking > ER export trafficking > vesicle tethering > TRAPP-I tethering complex > component TRAPPC3/BET3 (1); Vesicle trafficking > ER export trafficking > vesicle tethering > TRAPP-I tethering complex > component TRAPPC4/TRS23 (1); Vesicle trafficking > ER export trafficking > vesicle tethering > TRAPP-I tethering complex > component TRAPPC5/TRS31 (1); Vesicle trafficking > ER export trafficking > vesicle tethering > TRAPP-I tethering complex > component TRAPPC6/TRS33 (1)
